UDP-N-acetyl-alpha-D-glucosamine biosynthesis in Lysobacter soli

Class: Nucleotide-sugar biosynthesis. Proteins placed by automatic annotation (unreviewed entries).

Sub-pathway: UDP-N-acetyl-alpha-D-glucosamine from N-acetyl-alpha-D-glucosamine 1-phosphate
Step 1 of 1: UDP-N-acetylglucosamine diphosphorylase (EC 2.7.7.23); glucosamine-1-phosphate N-acetyltransferase (EC 2.3.1.157). Genes: glmU (DX912_07705, A0A3D8VEF4)
  N-acetyl-alpha-D-glucosamine 1-phosphate + UTP + H(+) = UDP-N-acetyl-alpha-D-glucosamine + diphosphate [RHEA:13509]
  alpha-D-glucosamine 1-phosphate + acetyl-CoA = N-acetyl-alpha-D-glucosamine 1-phosphate + CoA + H(+) [RHEA:13725]
